A KEGG organism pathway
Organism: Cupriavidus gilardii (Prokaryotes > Bacteria > Betaproteobacteria > Cupriavidus)
Projected from a reference pathway through KEGG orthologs, so not all of it need apply to this organism.

[Reaction sequence 1]
1. Oxaloacetate => Phosphoenolpyruvate. GTP + Oxaloacetate <=> GDP + Phosphoenolpyruvate + CO2 (R00431, EC 4.1.1.32). Catalysed by phosphoenolpyruvate carboxykinase (GTP): pckA (CR3_2874). Alternatively: ITP + Oxaloacetate <=> IDP + Phosphoenolpyruvate + CO2 (R00726, EC 4.1.1.32). Catalysed by phosphoenolpyruvate carboxykinase (GTP): pckA.
2. Phosphoenolpyruvate <=> 2-Phospho-D-glycerate. 2-Phospho-D-glycerate <=> Phosphoenolpyruvate + H2O (R00658, EC 4.2.1.11). Catalysed by enolase 1/2/3: CR3_0967.
3. 2-Phospho-D-glycerate <=> 3-Phospho-D-glycerate (R01518, EC 5.4.2.11). Catalysed by 2,3-bisphosphoglycerate-dependent phosphoglycerate mutase: gpmA (CR3_0252); 2,3-bisphosphoglycerate-dependent phosphoglycerate mutase: gpmB (CR3_0410).
4. 3-Phospho-D-glycerate <=> 3-Phospho-D-glyceroyl phosphate. ATP + 3-Phospho-D-glycerate <=> ADP + 3-Phospho-D-glyceroyl phosphate (R01512, EC 2.7.2.3). Catalysed by phosphoglycerate kinase: CR3_2110.
5. 3-Phospho-D-glyceroyl phosphate <=> D-Glyceraldehyde 3-phosphate. D-Glyceraldehyde 3-phosphate + Orthophosphate + NAD+ <=> 3-Phospho-D-glyceroyl phosphate + NADH + H+ (R01061, EC 1.2.1.12). Catalysed by glyceraldehyde 3-phosphate dehydrogenase (phosphorylating): CR3_2330.
6. D-Glyceraldehyde 3-phosphate <=> Glycerone phosphate (R01015, EC 5.3.1.1). Catalysed by triosephosphate isomerase (TIM): CR3_0857.
7. Glycerone phosphate + D-Glyceraldehyde 3-phosphate <=> D-Fructose 1,6-bisphosphate. D-Fructose 1,6-bisphosphate <=> Glycerone phosphate + D-Glyceraldehyde 3-phosphate (R01068, EC 4.1.2.13). Catalysed by fructose-bisphosphate aldolase, class II: fbaA (CR3_2108).
8. D-Fructose 1,6-bisphosphate => D-Fructose 6-phosphate. D-Fructose 1,6-bisphosphate + H2O <=> D-Fructose 6-phosphate + Orthophosphate (R00762, EC 3.1.3.11). Catalysed by fructose-1,6-bisphosphatase I: fbp (CR3_0810).

[Reaction sequence 2]
1. Pyruvate + Thiamin diphosphate => 2-(alpha-Hydroxyethyl)thiamine diphosphate. Pyruvate + Thiamin diphosphate <=> 2-(alpha-Hydroxyethyl)thiamine diphosphate + CO2 (R00014, EC 1.2.4.1). Catalysed by pyruvate dehydrogenase E1 component: aceE (CR3_1610).
2. 2-(alpha-Hydroxyethyl)thiamine diphosphate + Enzyme N6-(lipoyl)lysine <=> [Dihydrolipoyllysine-residue acetyltransferase] S-acetyldihydrolipoyllysine + Thiamin diphosphate (R03270, EC 1.2.4.1). Catalysed by pyruvate dehydrogenase E1 component: aceE.
3. [Dihydrolipoyllysine-residue acetyltransferase] S-acetyldihydrolipoyllysine <=> Acetyl-CoA + Enzyme N6-(dihydrolipoyl)lysine. Acetyl-CoA + Enzyme N6-(dihydrolipoyl)lysine <=> CoA + [Dihydrolipoyllysine-residue acetyltransferase] S-acetyldihydrolipoyllysine (R02569, EC 2.3.1.12). Catalysed by pyruvate dehydrogenase E2 component (dihydrolipoyllysine-residue acetyltransferase): aceF (CR3_1609).
* Alternative to steps 1-3: Pyruvate => Acetyl-CoA. Pyruvate + CoA + NAD+ <=> Acetyl-CoA + CO2 + NADH + H+ (R00209, EC 1.2.1.104). Catalysed by pyruvate dehydrogenase E1 component: aceE; dihydrolipoyl dehydrogenase: CR3_1608, CR3_1653, CR3_4367; pyruvate dehydrogenase E2 component (dihydrolipoyllysine-residue acetyltransferase): aceF.
4. Enzyme N6-(dihydrolipoyl)lysine <=> Enzyme N6-(lipoyl)lysine. Enzyme N6-(dihydrolipoyl)lysine + NAD+ <=> Enzyme N6-(lipoyl)lysine + NADH + H+ (R07618, EC 1.8.1.4). Catalysed by dihydrolipoyl dehydrogenase: CR3_1608, CR3_1653, CR3_4367.

[Reaction sequence 3 (genes listed for only part of it)]
1. alpha-D-Glucose => alpha-D-Glucose 6-phosphate. Reaction R01786 or R02189 or R09085. No gene is listed for this step.
2. alpha-D-Glucose 6-phosphate <=> D-Fructose 6-phosphate (R13199, EC 5.3.1.9). Catalysed by glucose-6-phosphate isomerase: CR3_1525.
3. D-Fructose 6-phosphate => D-Fructose 1,6-bisphosphate. Reaction R00756 or R05805. No gene is listed for this step.
4. D-Fructose 1,6-bisphosphate <=> Glycerone phosphate + D-Glyceraldehyde 3-phosphate. Reaction R01068 (fbaA), as in step 7 of reaction sequence 1.
5. Glycerone phosphate <=> D-Glyceraldehyde 3-phosphate. Reaction R01015 (CR3_0857), as in step 6 of reaction sequence 1.
6. D-Glyceraldehyde 3-phosphate <=> 3-Phospho-D-glyceroyl phosphate. Reaction R01061 (CR3_2330), as in step 5 of reaction sequence 1.
7. 3-Phospho-D-glyceroyl phosphate <=> 3-Phospho-D-glycerate. Reaction R01512 (CR3_2110), as in step 4 of reaction sequence 1.
8. 3-Phospho-D-glycerate <=> 2-Phospho-D-glycerate. Reaction R01518 (gpmA, gpmB), as in step 3 of reaction sequence 1.
9. 2-Phospho-D-glycerate <=> Phosphoenolpyruvate. Reaction R00658 (CR3_0967), as in step 2 of reaction sequence 1.
10. Phosphoenolpyruvate => Pyruvate. ATP + Pyruvate <=> ADP + Phosphoenolpyruvate (R00200, EC 2.7.1.40). Catalysed by pyruvate kinase: pyk (CR3_2757), pyk (CR3_2109).

[Further reactions]
* alpha-D-Glucose 6-phosphate <=> beta-D-Glucose 6-phosphate (R02739, EC 5.3.1.9). Catalysed by glucose-6-phosphate isomerase: CR3_1525.
* alpha-D-Glucose 6-phosphate <=> beta-D-Fructose 6-phosphate (R02740, EC 5.3.1.9). Catalysed by glucose-6-phosphate isomerase: CR3_1525.
* Pyruvate <=> Phosphoenolpyruvate. ATP + Pyruvate + H2O <=> AMP + Phosphoenolpyruvate + Orthophosphate (R00199, EC 2.7.9.2). Catalysed by pyruvate, water dikinase: pps (CR3_1174).
* Acetyl-CoA => Acetate. ATP + Acetate + CoA <=> ADP + Acetyl-CoA + Orthophosphate (R00229, EC 6.2.1.13). Catalysed by acetate---CoA ligase (ADP-forming): CR3_4258, CR3_1201, CR3_4493, CR3_0151, bioW (CR3_3015).
* Acetate => Acetyl-CoA. ATP + Acetate + CoA <=> AMP + Diphosphate + Acetyl-CoA (R00235, EC 6.2.1.1). Catalysed by acetyl-CoA synthetase: acs (CR3_0973), acs (CR3_1824).
* Acetaldehyde <=> Acetate. Acetaldehyde + NAD+ + H2O <=> Acetate + NADH + H+ (R00710, EC 1.2.1.3). Catalysed by aldehyde dehydrogenase (NAD+): betB (CR3_1231), putA (CR3_1990), putA (CR3_4330).
* Acetaldehyde <=> Acetate. Acetaldehyde + NADP+ + H2O <=> Acetate + NADPH + H+ (R00711, EC 1.2.1.-). Catalysed by aldehyde dehydrogenase: aldB (CR3_1409).
* (S)-Lactate <=> Pyruvate. (S)-Lactate + NAD+ <=> Pyruvate + NADH + H+ (R00703, EC 1.1.1.27). Catalysed by L-lactate dehydrogenase: ldh (CR3_4002).
* Ethanol <=> Acetaldehyde. Ethanol + NAD+ <=> Acetaldehyde + NADH + H+ (R00754, EC 1.1.1.1). Catalysed by S-(hydroxymethyl)glutathione dehydrogenase / alcohol dehydrogenase: adhC (CR3_3508), adhC (CR3_4536).
* D-Glucose 1-phosphate <=> alpha-D-Glucose 6-phosphate (R00959, EC 5.4.2.2). Catalysed by phosphomannomutase / phosphoglucomutase: pmm-pgm (CR3_0520).
* Ethanol <=> Acetaldehyde. Ethanol + 2 Ferricytochrome c <=> 2 Ferrocytochrome c + Acetaldehyde + 2 H+ (R05198, EC 1.1.2.8). Catalysed by alcohol dehydrogenase (cytochrome c): exaA (CR3_1418).

The pathway described above: Glycolysis / Gluconeogenesis - Cupriavidus gilardii
KEGG pathway cgd00010
Class: Metabolism > Carbohydrate metabolism

[Modules complete in this genome]
* Glycolysis, core module involving three-carbon compounds (M00002)
* Gluconeogenesis, oxaloacetate => fructose-6P (M00003)
* Pyruvate oxidation, pyruvate => acetyl-CoA (M00307)
